DNA replication in Rhodopseudomonas pseudopalustris

Class: Genetic information processing. Proteins placed by automatic annotation (unreviewed entries).

Member: ribonucleoside-diphosphate reductase (EC 1.17.4.1). Genes: SAMN05444123_1074 (A0A1H8UEP6), SAMN05444123_1075 (A0A1H8UF48)
  a 2'-deoxyribonucleoside 5'-diphosphate + [thioredoxin]-disulfide + H2O = a ribonucleoside 5'-diphosphate + [thioredoxin]-dithiol [RHEA:23252]
